A KEGG organism pathway
Organism: Mucilaginibacter sabulilitoris (Prokaryotes > Bacteria > Bacteroidota > Mucilaginibacter)
The steps and any description are KEGG's general ones. This genome's genes are matched to them by orthology.

[Reactions]
- L-Tryptophan => L-Formylkynurenine. L-Tryptophan + Oxygen <=> L-Formylkynurenine (R00678, EC 1.13.11.11). Catalysed by tryptophan 2,3-dioxygenase: SNE25_30455.
- 3-Hydroxy-L-kynurenine => 3-Hydroxyanthranilate. 3-Hydroxy-L-kynurenine + H2O <=> 3-Hydroxyanthranilate + L-Alanine (R02668, EC 3.7.1.3). Catalysed by kynureninase: kynU (SNE25_18365).
- 3-Hydroxyanthranilate => Cinnavalininate. 2 3-Hydroxyanthranilate + 4 Oxygen <=> Cinnavalininate + 2 Superoxide + 2 Hydrogen peroxide + 2 H+ (R02670, EC 1.11.1.21, 1.11.1.6). Catalysed by catalase: SNE25_05485, SNE25_08580; catalase-peroxidase: katG (SNE25_16355).
- (Indol-3-yl)acetamide => Indole-3-acetate. (Indol-3-yl)acetamide + H2O <=> Indole-3-acetate + Ammonia (R03096, EC 3.5.1.4). Catalysed by amidase: SNE25_25220.
- 3-Indoleacetonitrile => Indole-3-acetate. 3-Indoleacetonitrile + 2 H2O <=> Indole-3-acetate + Ammonia (R03093, EC 3.5.5.1). Catalysed by nitrilase: SNE25_11455.
- L-Formylkynurenine => Formylanthranilate. L-Formylkynurenine + H2O <=> Formylanthranilate + L-Alanine (R03936, EC 3.7.1.3). Catalysed by kynureninase: kynU.
- L-Kynurenine => Anthranilate. L-Kynurenine + H2O <=> Anthranilate + L-Alanine (R00987, EC 3.7.1.3). Catalysed by kynureninase: kynU.
- 3-Hydroxykynurenamine => 4,8-Dihydroxyquinoline. 3-Hydroxykynurenamine + Oxygen <=> 4,8-Dihydroxyquinoline + Ammonia + Hydrogen peroxide (R04907, EC 1.4.3.4). Catalysed by monoamine oxidase: SNE25_14460.
- 2-Oxoadipate => Glutaryl-CoA. 2-Oxoadipate + CoA + NAD+ <=> Glutaryl-CoA + CO2 + NADH + H+ (R01933, EC 1.2.1.-). Catalysed by dihydrolipoyl dehydrogenase: lpdA (SNE25_06460), lpdA (SNE25_11800), lpdA (SNE25_15580); 2-oxoglutarate dehydrogenase E2 component (dihydrolipoamide succinyltransferase): SNE25_16745, odhB (SNE25_29095).
- Glutaryl-CoA => Crotonoyl-CoA. Glutaryl-CoA + Electron-transferring flavoprotein <=> Crotonoyl-CoA + Reduced electron-transferring flavoprotein + CO2 (R02488, EC 1.3.8.6). Catalysed by glutaryl-CoA dehydrogenase: SNE25_17665.
- Acetoacetyl-CoA => Acetyl-CoA. 2 Acetyl-CoA <=> CoA + Acetoacetyl-CoA (R00238, EC 2.3.1.9). Catalysed by acetyl-CoA C-acetyltransferase: SNE25_24595.
- 5-Hydroxykynurenamine => 4,6-Dihydroxyquinoline. 5-Hydroxykynurenamine + H2O + Oxygen <=> 4,6-Dihydroxyquinoline + Ammonia + Hydrogen peroxide + H2O (R04908, EC 1.4.3.4). Catalysed by monoamine oxidase: SNE25_14460.
- Serotonin => 5-Hydroxyindoleacetaldehyde. Serotonin + H2O + Oxygen <=> 5-Hydroxyindoleacetaldehyde + Ammonia + Hydrogen peroxide (R02908, EC 1.4.3.4). Catalysed by monoamine oxidase: SNE25_14460.
- Tryptamine => Indole-3-acetaldehyde. Tryptamine + H2O + Oxygen <=> Indole-3-acetaldehyde + Ammonia + Hydrogen peroxide (R02173, EC 1.4.3.4). Catalysed by monoamine oxidase: SNE25_14460.

Name of this pathway: Tryptophan metabolism - Mucilaginibacter sabulilitoris
KEGG pathway msab00380
Class: Metabolism > Amino acid metabolism
